Organism: Vagococcus entomophilus. Proteins placed by automatic annotation (unreviewed entries).

Sub-pathway: glycine from L-serine
Step 1 of 1: glycine hydroxymethyltransferase (EC 2.1.2.1). Genes: glyA (CBF30_08355, A0A430AH34)
  (6R)-5,10-methylene-5,6,7,8-tetrahydrofolate + glycine + H2O = (6S)-5,6,7,8-tetrahydrofolate + L-serine [RHEA:15481]

Pathway: glycine biosynthesis (amino-acid biosynthesis) in Vagococcus entomophilus.
